IMP biosynthesis via de novo pathway in Candida albicans WO-1

Class: Purine metabolism. Proteins placed by automatic annotation (unreviewed entries).

Sub-pathway: IMP from 5-formamido-1-(5-phospho-D-ribosyl)imidazole-4-carboxamide
Step 1 of 1: IMP cyclohydrolase (EC 3.5.4.10); phosphoribosylaminoimidazolecarboxamide formyltransferase (EC 2.1.2.3). Genes: CAWG_01746 (C4YLM7)
  IMP + H2O = 5-formamido-1-(5-phospho-D-ribosyl)imidazole-4-carboxamide [RHEA:18445]
  (6R)-10-formyltetrahydrofolate + 5-amino-1-(5-phospho-beta-D-ribosyl)imidazole-4-carboxamide = 5-formamido-1-(5-phospho-D-ribosyl)imidazole-4-carboxamide + (6S)-5,6,7,8-tetrahydrofolate [RHEA:22192]

Sub-pathway: N(1)-(5-phospho-D-ribosyl)glycinamide from 5-phospho-alpha-D-ribose 1-diphosphate
Step 1 of 2: amidophosphoribosyltransferase (EC 2.4.2.14). Genes: CAWG_00646 (C4YDP9)
  5-phospho-beta-D-ribosylamine + L-glutamate + diphosphate = 5-phospho-alpha-D-ribose 1-diphosphate + L-glutamine + H2O [RHEA:14905]

Sub-pathway: N(2)-formyl-N(1)-(5-phospho-D-ribosyl)glycinamide from N(1)-(5-phospho-D-ribosyl)glycinamide (10-formyl THF route)
Step 1 of 1: phosphoribosylglycinamide formyltransferase 1 (EC 2.1.2.2). Genes: CAWG_04076 (C4YJQ7)
  N(1)-(5-phospho-beta-D-ribosyl)glycinamide + (6R)-10-formyltetrahydrofolate = N(2)-formyl-N(1)-(5-phospho-beta-D-ribosyl)glycinamide + (6S)-5,6,7,8-tetrahydrofolate + H(+) [RHEA:15053]

Sub-pathway: 5-amino-1-(5-phospho-D-ribosyl)imidazole from N(2)-formyl-N(1)-(5-phospho-D-ribosyl)glycinamide
Step 1 of 2: phosphoribosylformylglycinamidine synthase (EC 6.3.5.3). Genes: CAWG_01807 (C4YLT8)
  N(2)-formyl-N(1)-(5-phospho-beta-D-ribosyl)glycinamide + L-glutamine + ATP + H2O = 2-formamido-N(1)-(5-O-phospho-beta-D-ribosyl)acetamidine + L-glutamate + ADP + phosphate + H(+) [RHEA:17129]
Step 2 of 2: phosphoribosylformylglycinamidine cyclo-ligase (EC 6.3.3.1); phosphoribosylamine--glycine ligase (EC 6.3.4.13). Genes: CAWG_00631 (C4YDN4)
  2-formamido-N(1)-(5-O-phospho-beta-D-ribosyl)acetamidine + ATP = 5-amino-1-(5-phospho-beta-D-ribosyl)imidazole + ADP + phosphate + H(+) [RHEA:23032]
  5-phospho-beta-D-ribosylamine + glycine + ATP = N(1)-(5-phospho-beta-D-ribosyl)glycinamide + ADP + phosphate + H(+) [RHEA:17453]

Sub-pathway: 5-amino-1-(5-phospho-D-ribosyl)imidazole-4-carboxylate from 5-amino-1-(5-phospho-D-ribosyl)imidazole (carboxylase route)
Step 1 of 1: phosphoribosylaminoimidazole carboxylase (EC 4.1.1.21). Genes: CAWG_02765 (C4YQK6)
  5-amino-1-(5-phospho-D-ribosyl)imidazole-4-carboxylate + H(+) = 5-amino-1-(5-phospho-beta-D-ribosyl)imidazole + CO2 [RHEA:10792]

Sub-pathway: 5-amino-1-(5-phospho-D-ribosyl)imidazole-4-carboxamide from 5-amino-1-(5-phospho-D-ribosyl)imidazole-4-carboxylate
Step 1 of 2: phosphoribosylaminoimidazolesuccinocarboxamide synthase (EC 6.3.2.6). Genes: CAWG_01410 (C4YNF1)
  5-amino-1-(5-phospho-D-ribosyl)imidazole-4-carboxylate + L-aspartate + ATP = (2S)-2-[5-amino-1-(5-phospho-beta-D-ribosyl)imidazole-4-carboxamido]succinate + ADP + phosphate + 2 H(+) [RHEA:22628]
Step 2 of 2: adenylosuccinate lyase (EC 4.3.2.2). Genes: CAWG_01930 (C4YM54)
  N(6)-(1,2-dicarboxyethyl)-AMP = fumarate + AMP [RHEA:16853]
  (2S)-2-[5-amino-1-(5-phospho-beta-D-ribosyl)imidazole-4-carboxamido]succinate = 5-amino-1-(5-phospho-beta-D-ribosyl)imidazole-4-carboxamide + fumarate [RHEA:23920]
